N(7)-methylguanine-tRNA biosynthesis in Hirondellea gigas

Class: tRNA modification. Proteins placed by automatic annotation (unreviewed entries).

Member: tRNA (guanine(46)-N(7))-methyltransferase (EC 2.1.1.33). Genes: A0A2P2HWG0
  guanosine(46) in tRNA + S-adenosyl-L-methionine = N(7)-methylguanosine(46) in tRNA + S-adenosyl-L-homocysteine [RHEA:42708]
